A KEGG organism pathway
Organism: Actinobaculum sp. 313 (Prokaryotes > Bacteria > Actinomycetota > Actinobaculum)
Projected from a reference pathway through KEGG orthologs, so not all of it need apply to this organism.

Reactions
L-Glutamate => L-Glutamyl 5-phosphate. ATP + L-Glutamate <=> ADP + L-Glutamyl 5-phosphate (R00239, EC 2.7.2.11). Catalysed by glutamate 5-kinase: DDD63_05065.
L-Glutamyl 5-phosphate => L-Glutamate 5-semialdehyde. L-Glutamate 5-semialdehyde + Orthophosphate + NADP+ <=> L-Glutamyl 5-phosphate + NADPH + H+ (R03313, EC 1.2.1.41). Catalysed by glutamate-5-semialdehyde dehydrogenase: DDD63_05095.

Name of this pathway: Carbapenem biosynthesis - Actinobaculum sp. 313
KEGG pathway actt00332
Class: Metabolism > Biosynthesis of other secondary metabolites
